Glycerol degradation via glycerol kinase pathway in Paucilactobacillus wasatchensis

Class: Polyol metabolism. Proteins placed by automatic annotation (unreviewed entries).

Sub-pathway: sn-glycerol 3-phosphate from glycerol
Step 1 of 1: glycerol kinase (EC 2.7.1.30). Genes: glpK (WDC_1763, A0A0D0YTS4), glpK (WDC_0339, A0A0D1A847)
  glycerol + ATP = sn-glycerol 3-phosphate + ADP + H(+) [RHEA:21644]
